A KEGG organism pathway
Organism: Nothoprocta perdicaria (Chilean tinamou) (Eukaryotes > Animals > Birds > Palaeognathae)
Projected from a reference pathway through KEGG orthologs, so not all of it need apply to this organism.

Reaction sequence 1:
1) (Gal)2 (GlcA)1 (Xyl)1 (Ser)1 => (Gal)2 (GalNAc)1 (GlcA)1 (Xyl)1 (Ser)1. UDP-N-acetyl-D-galactosamine + G00157 <=> UDP + G00158 (R05929, EC 2.4.1.174). Catalysed by chondroitin sulfate N-acetylgalactosaminyltransferase 1/2: CSGALNACT2 (112950503), CSGALNACT1 (112953461).
2) (Gal)2 (GalNAc)1 (GlcA)1 (Xyl)1 (Ser)1 => (Gal)2 (GalNAc)1 (GlcA)2 (Xyl)1 (Ser)1. UDP-D-glucuronate + G00158 <=> UDP + G00159 (R05931, EC 2.4.1.226). Catalysed by chondroitin polymerizing factor: CHPF (112943783); chondroitin polymerizing factor 2: CHPF2 (112953396); chondroitin sulfate synthase: CHSY1 (112948368), CHSY3 (112953535).
3) (Gal)2 (GalNAc)1 (GlcA)2 (Xyl)1 (Ser)1 => (Gal)2 (GalNAc)2 (GlcA)2 (Xyl)1 (Ser)1. UDP-N-acetyl-D-galactosamine + G00159 <=> UDP + G00160 (R05932, EC 2.4.1.175). Catalysed by chondroitin polymerizing factor: CHPF; chondroitin sulfate synthase: CHSY1, CHSY3.

Reaction sequence 2 (genes listed for only part of it):
1) [Protein]-L-serine => (Xyl)1 (Ser)1. UDP-D-xylose + [Protein]-L-serine <=> UDP + G00154 (R05925, EC 2.4.2.26). Catalysed by protein xylosyltransferase: XYLT2 (112953742), XYLT1 (112959882).
2) (Xyl)1 (Ser)1 => (Gal)1 (Xyl)1 (Ser)1. UDP-D-galactose + G00154 <=> UDP + G00155 (R05926, EC 2.4.1.133). Catalysed by xylosylprotein 4-beta-galactosyltransferase: B4GALT7 (112954334).
3) (Gal)1 (Xyl)1 (Ser)1 => (Gal)2 (Xyl)1 (Ser)1. UDP-D-galactose + G00155 <=> UDP + G00156 (R05927, EC 2.4.1.134). Catalysed by galactosylxylosylprotein 3-beta-galactosyltransferase: B3GALT6 (112957393).
4) (Gal)2 (Xyl)1 (Ser)1 => (Gal)2 (GlcA)1 (Xyl)1 (Ser)1. Reaction R05928. No gene is listed for this step.

Further reactions:
Chondroitin <=> Dermatan (R04104, EC 5.1.3.19). Catalysed by chondroitin-glucuronate 5-epimerase: DSEL (112946769), DSE (112952761).

Other genes on the map:
CHST11 (112958446): carbohydrate sulfotransferase 11 isoform X1 [K01017; EC 2.8.2.5]
CHST3 (112953283): LOW QUALITY PROTEIN: carbohydrate sulfotransferase 3 [K01020; EC 2.8.2.17]
UST (112951639): dermatan/chondrotin sulfate uronyl 2-O-sulfotransferase UST [K03193; EC 2.8.2.-]
CHST12 (112960050): carbohydrate sulfotransferase 12 [K04742; EC 2.8.2.5]
CHST7 (112943140): carbohydrate sulfotransferase 7 [K04743; EC 2.8.2.17]
CHST13 (112958661): carbohydrate sulfotransferase 13 [K07779; EC 2.8.2.5]
CHST14 (112952064): carbohydrate sulfotransferase 14 [K08105; EC 2.8.2.35]
CHST15 (112947800): carbohydrate sulfotransferase 15 [K08106; EC 2.8.2.33]

The pathway described above: Glycosaminoglycan biosynthesis - chondroitin sulfate / dermatan sulfate - Nothoprocta perdicaria (Chilean tinamou)
KEGG pathway npd00532
Class: Metabolism > Glycan biosynthesis and metabolism

Glycosaminoglycans (GAGs) are linear polysaccharide chains consisting of repeating disaccharide units and form proteglycans by covalently attaching to their core proteins. Chondroitin sulfate (CS) is a glycosaminoglycan with the disaccharide unit of beta-D-galactosamine (GalNAc) and beta-D-glucuronic acid (GlcA), and often modified with ester-linked sulfate at certain positions. Dermatan sulfate (DS) is a modified form of CS, in which a portion of D-glucuronate residues is epimerized to L-iduronates (IdoA). CS and DS are linked to serine residues in core proteins via a linkage tetrasaccharide formed by the transfer of xylose and three more residues. The assembly process of CS is initiated by transferring GalNAc residue to the linkage tetrasaccharide. The polymerization is catalyzed by bifunctional enzymes (chondroitin synthases) possessing both beta 1,3 glucuronosyltransferase and beta 1,4 N-acetylgalactosaminyltransferase activities. Chondroitin polymerization also requires the action of the chondroitin polymerizing factor. There are various O-sulfation patterns in CS and DS, where 4-O sulfation and 6-O sulfation of GalNAc and 2-O-sulfation of the uronic acids (GlcA / IdoA) are mainly found.

Modules complete in this genome:
Glycosaminoglycan biosynthesis, chondroitin sulfate backbone (M00058)
